Glyoxylate and dicarboxylate metabolism in Gemmiger formicilis ERR2221191
Subsystem of AGORA2 Gemmiger formicilis ERR2221191, a genome-scale metabolic model of Gemmiger formicilis ERR2221191, version 2.01. It holds 6 reactions and 8 genes.
Reactions are grouped by the subsystem they have in other AGORA2 strains.

- glyoxylate + Water + Nicotinamide adenine dinucleotide -> 2 proton + Nicotinamide adenine dinucleotide - reduced + oxalate(2-) in the cytoplasm. Glyoxylate Oxidase, encoded by ERR2221191.contigs.RAST.CDS.1192.
- proton + (S)-lactaldehyde + Nicotinamide adenine dinucleotide - reduced <-> (S)-propane-1,2-diol + Nicotinamide adenine dinucleotide in the cytoplasm. lacaldehyde reductase (S-propane-1,2-diol forming) (EC 1.1.1.77), encoded by ERR2221191.contigs.RAST.CDS.822.
- 2-phosphonatoglycolate(3-) + Water -> glycolate + hydrogenphosphate in the cytoplasm. Phosphoglycolate Phosphatase (EC 3.1.3.18), encoded by ERR2221191.contigs.RAST.CDS.1060 or ERR2221191.contigs.RAST.CDS.2188.
- L-tartrate -> Water + Oxaloacetate in the cytoplasm. L(+)-tartrate dehydratase (EC 4.2.1.32), encoded by ERR2221191.contigs.RAST.CDS.2987 or ERR2221191.contigs.RAST.CDS.2985.
- 2-Hydroxy-3-oxopropanoate + proton + Nicotinamide adenine dinucleotide - reduced -> D-glycerate + Nicotinamide adenine dinucleotide in the cytoplasm. tartronate semialdehyde reductase irreversible, encoded by ERR2221191.contigs.RAST.CDS.1669 or ERR2221191.contigs.RAST.CDS.1665.
- 2-Hydroxy-3-oxopropanoate + proton + Nicotinamide adenine dinucleotide phosphate - reduced <-> D-glycerate + Nicotinamide adenine dinucleotide phosphate in the cytoplasm. tartronate semialdehyde reductase, NADP (EC 1.1.1.60), encoded by ERR2221191.contigs.RAST.CDS.1665 or ERR2221191.contigs.RAST.CDS.1669.